Teichoic acid biosynthesis in Planococcus versutus

Class: Cell wall biogenesis. Proteins placed by automatic annotation (unreviewed entries).

Member: N-acetylglucosaminyldiphosphoundecaprenol N-acetyl-beta-D-mannosaminyltransferase (EC 2.4.1.187). Genes: I858_010980 (A0A1B1S2V1)
  UDP-N-acetyl-alpha-D-mannosamine + N-acetyl-alpha-D-glucosaminyl-di-trans,octa-cis-undecaprenyl diphosphate = N-acetyl-beta-D-mannosaminyl-(1->4)-N-acetyl-alpha-D-glucosaminyl di-trans,octa-cis-undecaprenyl diphosphate + UDP + H(+) [RHEA:16053]
